Carotenoid biosynthesis - Ktedonosporobacter rubrisoli
KEGG pathway kbs00906
Organism: Ktedonosporobacter rubrisoli (Prokaryotes > Bacteria > Chloroflexota > Ktedonosporobacter)
Derived from the reference map by orthology, which does not show that the pathway is active here.
Class: Metabolism > Metabolism of terpenoids and polyketides

Lycopene biosynthesis, geranylgeranyl-PP => lycopene (module M00097, complete in this genome)
1) Geranylgeranyl diphosphate => Prephytoene diphosphate. 2 Geranylgeranyl diphosphate <=> Diphosphate + Prephytoene diphosphate (R02065, EC 2.5.1.32). Catalysed by 15-cis-phytoene synthase: EPA93_15705.
2) Prephytoene diphosphate => 15-cis-Phytoene. Prephytoene diphosphate <=> Diphosphate + 15-cis-Phytoene (R04218, EC 2.5.1.32). Catalysed by 15-cis-phytoene synthase: EPA93_15705.
3) 15-cis-Phytoene => 15,9'-dicis-Phytofluene. Reaction R09653. No gene is listed for this step.
4) 15,9'-dicis-Phytofluene => 9,15,9'-tricis-zeta-Carotene. Reaction R09654. No gene is listed for this step.
5) 9,15,9'-tricis-zeta-Carotene => 9,9'-dicis-zeta-Carotene. Reaction R09655. No gene is listed for this step.
6) 9,9'-dicis-zeta-Carotene => 7,9,9'-tricis-Neurosporene. Reaction R09656. No gene is listed for this step.
7) 7,9,9'-tricis-Neurosporene => 7,9,7',9'-tetracis-Lycopene. Reaction R09658. No gene is listed for this step.
8) 7,9,7',9'-tetracis-Lycopene => Lycopene. Reaction R07512. No gene is listed for this step.
9) From the product of step 2: 15-cis-Phytoene => all-trans-Phytofluene. 15-cis-Phytoene + Acceptor <=> all-trans-Phytofluene + Reduced acceptor (R09692, EC 1.3.99.28, 1.3.99.29, 1.3.99.31). Catalysed by phytoene desaturase: crtI (EPA93_15720).
10) all-trans-Phytofluene => all-trans-zeta-Carotene. all-trans-Phytofluene + Acceptor <=> all-trans-zeta-Carotene + Reduced acceptor (R04787, EC 1.3.99.28, 1.3.99.29, 1.3.99.31). Catalysed by phytoene desaturase: crtI.
11) all-trans-zeta-Carotene => all-trans-Neurosporene. all-trans-zeta-Carotene + Reduced acceptor + Oxygen <=> all-trans-Neurosporene + 2 H2O + Acceptor (R04798, EC 1.3.99.26, 1.3.99.28, 1.3.99.31). Catalysed by phytoene desaturase: crtI.
12) all-trans-Neurosporene => Lycopene. all-trans-Neurosporene + Reduced acceptor + Oxygen <=> Lycopene + Acceptor + 2 H2O (R04800, EC 1.3.99.26, 1.3.99.31). Catalysed by phytoene desaturase: crtI.

Further reactions
Prephytoene diphosphate => 15-cis-Phytoene. Prephytoene diphosphate <=> all-trans-Phytoene + Diphosphate (R07270, EC 2.5.1.32). Catalysed by 15-cis-phytoene synthase: EPA93_15705.
Zeaxanthin => Zeaxanthin diglucoside. Zeaxanthin + 2 UDP-glucose <=> Zeaxanthin diglucoside + 2 UDP (R07574, EC 2.4.1.276). Catalysed by zeaxanthin glucosyltransferase: EPA93_13940.

Modules complete in this genome
Lycopene biosynthesis, geranylgeranyl-PP => lycopene (M00097)
